Myo-inositol degradation into D-glucuronate in Trema andersonii

Class: Polyol metabolism. Proteins placed by automatic annotation (unreviewed entries).

Sub-pathway: D-glucuronate from myo-inositol
Step 1 of 1: inositol oxygenase (EC 1.13.99.1). Genes: PanWU01x14_194670 (A0A2P5C0D2), PanWU01x14_194500 (A0A2P5C0D8), PanWU01x14_138130 (A0A2P5CN99)
  myo-inositol + O2 = D-glucuronate + H2O + H(+) [RHEA:23696]
